# Penicillin and cephalosporin biosynthesis - Antarcticirhabdus aurantiaca
KEGG pathway jav00311
Organism: Antarcticirhabdus aurantiaca (Prokaryotes > Bacteria > Alphaproteobacteria > Antarcticirhabdus)
Derived from the reference map by orthology, which does not show that the pathway is active here.
Class: Metabolism > Biosynthesis of other secondary metabolites

[Reactions]
* Penicillin => Penicilloic acid. Penicillin + H2O <=> Penicilloic acid (R06363, EC 3.5.2.6). Catalysed by beta-lactamase class A: bla (OXU80_23275).
